Pathway: RNA polymerase - Microlunatus phosphovorus
KEGG pathway mph03020
Organism: Microlunatus phosphovorus (Prokaryotes > Bacteria > Actinomycetota > Microlunatus)
Projected from a reference pathway through KEGG orthologs, so not all of it need apply to this organism.
Class: Genetic Information Processing > Transcription

## Genes
rpoA (MLP_11690): DNA-directed RNA polymerase subunit alpha [K03040; EC 2.7.7.6]
rpoB (MLP_10750): DNA-directed RNA polymerase subunit beta [K03043; EC 2.7.7.6]
rpoC (MLP_10760): DNA-directed RNA polymerase subunit beta' [K03046; EC 2.7.7.6]
rpoZ (MLP_26330): DNA-directed RNA polymerase subunit omega [K03060; EC 2.7.7.6]
